Organism: Chania multitudinisentens RB-25. Proteins placed by automatic annotation (unreviewed entries).

Member: pyruvate, water dikinase (EC 2.7.9.2). Genes: Z042_24200 (W0LES3)
  pyruvate + ATP + H2O = phosphoenolpyruvate + AMP + phosphate + 2 H(+) [RHEA:11364]
Member: glucose-6-phosphate isomerase (EC 5.3.1.9). Genes: pgi (Z042_09660, W0L7U0)
  alpha-D-glucose 6-phosphate = beta-D-fructose 6-phosphate [RHEA:11816]
Member: triose-phosphate isomerase (EC 5.3.1.1). Genes: tpiA (Z042_11305, W0L8T0)
  D-glyceraldehyde 3-phosphate = dihydroxyacetone phosphate [RHEA:18585]
Member: phosphoenolpyruvate carboxykinase (ATP) (EC 4.1.1.49). Genes: pckA (Z042_10245, W0LC62)
  oxaloacetate + ATP = phosphoenolpyruvate + ADP + CO2 [RHEA:18617]

Pathway: gluconeogenesis (carbohydrate biosynthesis) in Chania multitudinisentens RB-25.
